Organism: Caballeronia ptereochthonis. Proteins placed by automatic annotation (unreviewed entries).

Sub-pathway: L-methionine from S-methyl-5-thio-alpha-D-ribose 1-phosphate
Step 1 of 6: S-methyl-5-thioribose-1-phosphate isomerase (EC 5.3.1.23). Genes: mtnA (AWB83_00568, A0A157ZGV7)
  5-(methylsulfanyl)-alpha-D-ribose 1-phosphate = 5-(methylsulfanyl)-D-ribulose 1-phosphate [RHEA:19989]
  5-deoxy-alpha-D-ribose 1-phosphate = 5-deoxy-D-ribulose 1-phosphate [RHEA:61296]

Not placed at a step:
Other members. Genes: AWB83_00234 (A0A157Z6C2)

Pathway: L-methionine biosynthesis via salvage pathway (amino-acid biosynthesis) in Caballeronia ptereochthonis.
